EMBL GEMs Prosthecomicrobium hirschii 16: genome-scale metabolic model of Prosthecomicrobium hirschii 16
Built automatically with CarveMe from the RefSeq genome (Machado et al. 2018, PMID 30192979).

The model has 1770 reactions, 1266 metabolites and 1046 genes. Metabolites by compartment: cytosol 913, periplasm 200, extracellular space 153.
The model file names no subsystems; reactions are grouped by the subsystem or pathway that their identifiers have in BiGG, VMH, KEGG or MetaCyc, so a group may be only a fragment of its pathway.

Subsystems (reactions, genes):
- Exchange and demand reactions: 152, 0
- Transport, Inner Membrane: 143, 128
- Cofactor and Prosthetic Group Biosynthesis: 133, 117
- Glycerophospholipid metabolism: 127, 18
- Cell Envelope Biosynthesis: 127, 55
- Alternate Carbon Metabolism: 101, 114
- Nucleotide Salvage Pathway: 85, 65
- Transport, Outer Membrane Porin: 80, 4
- Transport: 62, 82
- Membrane Lipid Metabolism: 55, 39
- Inorganic Ion Transport and Metabolism: 47, 30
- Arginine and proline metabolism: 41, 42
- Transport, extracellular: 27, 13
- Purine and Pyrimidine Biosynthesis: 24, 24
- Oxidative Phosphorylation: 23, 29
- Glycolysis / Gluconeogenesis: 22, 30
- Valine, leucine, and isoleucine metabolism: 19, 29
- Murein Recycling: 19, 22
- Transport, Outer Membrane: 19, 6
- Tyrosine, Tryptophan, and Phenylalanine Metabolism: 19, 27
- Lysine metabolism: 16, 11
- Methionine Metabolism: 16, 15
- Folate Metabolism: 15, 15
- Reactions with no subsystem: 15, 15
- Histidine metabolism: 15, 18
- PHAs Metabolism: 14, 1
- Cysteine Metabolism: 13, 22
- Threonine and Lysine Metabolism: 13, 19
- Murein Biosynthesis: 12, 9
- Citric Acid Cycle: 12, 18
- Amino acids and related molecules: 11, 6
- Lipopolysaccharide Biosynthesis / Recycling: 11, 10
- Glycine and Serine Metabolism: 10, 14
- Membrane Metabolism: 10, 0
- Aromatic Compound degradation: 9, 7
- Pentose phosphate pathway: 9, 9
- Aromatic Compounds Degradation, B Ketoadipate pathway: 8, 10
- Pyruvate metabolism: 8, 10
- Vitamins and Cofactor Biosynthesis: 8, 6
- Phosphate and sulfur: 8, 2
- 4 hydroxyphenylacetate catabolism: 7, 7
- Tyrosine metabolism: 7, 5
- Alanine and Aspartate Metabolism: 7, 13
- Carbohydrates and related molecules: 7, 5
- Nitrogen metabolism: 7, 7
- Amino Acid Metabolism: 6, 4
- Lipids: 6, 4
- NAD Metabolism: 6, 5
- Butanoate metabolism: 5, 4
- Methylglyoxal Metabolism: 5, 7
- Glutamate metabolism: 5, 9
- Anaplerotic Reactions: 5, 6
- Nucleotide Metabolism: 4, 4
- Nucleotides: 4, 3
- Putative Transporters: 4, 1
- Valine, leucine and isoleucine degradation: 4, 4
- Central Metabolism: 4, 4
- Glyoxylate and dicarboxylate metabolism: 4, 6
- Glycine, serine, alanine, and threonine metabolism: 4, 4
- Aromatic Acid Breakdown: 3, 7
- Fatty Acid Degradation: 3, 5
- Lysine biosynthesis: 3, 2
- TCA cycle: 3, 5
- Glycerolipid metabolism: 3, 3
- Other Amino Acid Metabolism: 3, 5
- Membrane bioenergetics: 3, 1
- Folate biosynthesis: 3, 3
- Pyrimidine catabolism: 3, 3
- Fatty acid activation: 3, 6
- Fatty Acid Metabolism: 3, 0
- Galactose metabolism: 3, 0
- Energy Metabolism: 3, 6
- Propanoate metabolism: 2, 5
- Glycine, serine and threonine metabolism: 2, 2
- Alternate Carbon and Nitrogen source, Amines and Polyamines Metabolism: 2, 2
- Aromatic Compounds Degradation, Toluene Pathway: 2, 2
- Transport, ABC system: 2, 9
- Pyrimidine metabolism: 2, 2
- Riboflavin metabolism: 2, 3
- Fructose and mannose metabolism: 2, 2
- Sulfur metabolism: 2, 3
- Glyoxylate Metabolism: 2, 4
- Glutathione metabolism: 2, 3
- Channel-type facilitator: 2, 5
- Biomass and maintenance functions: 2, 3
- Gluconeogenesis: 2, 1
- Respiration: 2, 2
- Nucleotides and nucleic acids: 2, 5
- Pentose and glucuronate interconversions: 2, 0
- Glycogen and sucrose metabolism: 2, 1
- Ubiquinone and other terpenoid-quinone biosynthesis: 1, 0
- Benzoate degradation: 1, 3
- Carbohydrate Metabolism: 1, 0
- Vitamins & Cofactor Biosynthesis: 1, 1
- Pyruvate Met: 1, 1
- Stickland Reaction: 1, 1
- Redox Metabolism: 1, 1
- Phenylalanine, tyrosine and tryptophan biosynthesis: 1, 2
- Other function: 1, 1
- UTP/CTP de novo Synthesis: 1, 1
- Phenylacetyl-CoA pathway: 1, 4
- Fatty acid synthesis: 1, 0
- Methane metabolism: 1, 4
- Wood Ljungadhl Pathway: 1, 1
- Photosynthesis: 1, 0
- Glycolysis: 1, 2
- One carbon pool by folate: 1, 3
- Calvin cycle/Pentose phosphate pathway: 1, 1
- Starch and sucrose metabolism: 1, 1
- Polyprenyl Metabolism: 1, 1
- Terpenoid backbone biosynthesis: 1, 1
- Inositol phosphate metabolism: 1, 1
- 1 2 Propanediol Catabolism: 1, 1
- Inositol Metabolism: 1, 2
- Nicotinate and nicotinamide metabolism: 1, 1
- Other: 1, 0
- Phenylalanine metabolism: 1, 5
- Vitamin B6 metabolism: 1, 1
- Alanine, aspartate and glutamate metabolism: 1, 1
- Oxidoreduction of electron transfer metabolites: 1, 1
- SUCC transport: 1, 1
- Cofactor and Prosthetic Group Metabolism: 1, 3
- ATP-driven transport: 1, 5
- Thiamine metabolism: 1, 1
- Tryptophan metabolism: 1, 4
- UREA CYCLE: 1, 3

Biomass reaction Biomass reaction: 0.000215957 10-Formyltetrahydrofolate + 0.497466 L-Alanine + 0.000215957 S-Adenosyl-L-methionine + 0.286451 L-Arginine + 0.233442 L-Asparagine + 0.233442 L-Aspartate + 52.4155 ATP + 0.00504062 Calcium + 0.00504062 Chloride + 0.000557809 Coenzyme A + 9.68419e-05 Co2+ + 0.129292 CTP + 0.000686609 Cu2+ + 0.0886878 L-Cysteine + 0.0253397 DATP + 0.0261638 DCTP + 0.0261638 DGTP + 0.0253397 DTTP + 0.000215957 Flavin adenine dinucleotide oxidized + 0.00650293 Fe2+ + 0.00756142 Fe3+ + 0.254849 L-Glutamine + 0.254849 L-Glutamate + 0.59329 Glycine + 0.208303 GTP + 47.0666 H2O + 0.0917461 L-Histidine + 0.281354 L-Isoleucine + 0.189029 Potassium + 0.436303 L-Leucine + 0.332324 L-Lysine + 0.148832 L-Methionine + 0.00840103 Magnesium + 0.000215957 5,10-Methylenetetrahydrofolate + 0.000669178 Mn2+ + 9.68419e-05 Menaquinol 8 + 0.00177318 Nicotinamide adenine dinucleotide + 0.000432883 Nicotinamide adenine dinucleotide phosphate + 0.179414 L-Phenylalanine + 0.214074 L-Proline + 0.000215957 Pyridoxal 5'-phosphate + 0.000215957 Riboflavin + 0.208977 L-Serine + 0.004201 Sulfate + 0.000215957 5,6,7,8-Tetrahydrofolate + 0.000215957 Thiamine diphosphate + 0.245675 L-Threonine + 0.0550478 L-Tryptophan + 0.133541 L-Tyrosine + 0.0968419 Undecaprenyl-diphospho-N-acetylmuramoyl-(N-acetylglucosamine)-L-ala-D-glu-meso-2,6-diaminopimeloyl-D-ala-D-ala + 0.139553 UTP + 0.409798 L-Valine + 0.000330231 Zinc => 52.2462 ADP + 52.2462 H+ + 52.242 Phosphate + 0.749462 Diphosphate